AGORA2 Prevotella aurantiaca JCM 15754: Glycine, serine, alanine, and threonine metabolism
Organism: Prevotella aurantiaca JCM 15754
11 reactions and 13 genes.
Reactions are grouped by the subsystem they have in other AGORA2 strains.

- L-Aspartate 4-semialdehyde + NADP+ + phosphate <=> 4-Phospho-L-aspartate + H+ + NADPH in the cytoplasm. aspartate-semialdehyde dehydrogenase (EC 1.2.1.11), encoded by JCM15754_RS02320. MetaNetX MNXR832.
- L-aspartate + ATP <=> 4-Phospho-L-aspartate + ADP in the cytoplasm. aspartate kinase (EC 2.7.2.4), encoded by JCM15754_RS12475. MetaNetX MNXR861.
- Acetyl-CoA + Glycine <=> L-2-amino-3-oxobutanoic acid + CoA in the cytoplasm. glycine C-acetyltransferase (EC 2.3.1.29), encoded by JCM15754_RS05425. MetaNetX MNXR69171.
- L-2-amino-3-oxobutanoic acid + H+ => ammonioacetone + CO2 in the cytoplasm. L-2-amino-3-oxobutanoate decarboxylation (spontaneous) (EC 1.1.1.381), no gene assigned. MetaNetX MNXR68366.
- 3-Phospho-D-glycerate + NAD+ <=> 3-phosphonatooxypyruvate(3-) + H+ + NADH in the cytoplasm. 3-Phospho-D-glycerateNAD+ 2-oxidoreductase (EC 1.1.1.95), encoded by JCM15754_RS02080 or JCM15754_RS07970. MetaNetX MNXR4184.
- 3-phosphonatooxypyruvate(3-) + L-glutamate => 2-Oxoglutarate + O-Phospho-L-serine in the cytoplasm. Phosphoserine Transaminase (EC 2.6.1.52), encoded by JCM15754_RS07965. Rhea 14332; KEGG R04173; MetaNetX MNXR103225.
- H2O + O-Phospho-L-serine => phosphate + L-serine in the cytoplasm. Phosphoserine Phosphatase (L-Serine) (EC 3.1.3.3), encoded by JCM15754_RS12185 or JCM15754_RS10730. Rhea 21211; KEGG R00582; MetaNetX MNXR103260.
- NAD+ + L-threonine => L-2-amino-3-oxobutanoic acid + H+ + NADH in the cytoplasm. L-threonine dehydrogenase (EC 1.1.1.103), encoded by JCM15754_RS05420. MetaNetX MNXR69968.
- Glycine + H+ + Lipoylprotein => S-Aminomethyldihydrolipoylprotein + CO2 in the cytoplasm. glycine-cleavage complex (EC 1.4.4.2), encoded by JCM15754_RS12225 or JCM15754_RS12220. MetaNetX MNXR55549.
- S-Aminomethyldihydrolipoylprotein + 5,6,7,8-Tetrahydrofolate => Dihydrolipolprotein + 5,10-Methylenetetrahydrofolate + Ammonium in the cytoplasm. glycine cleavage complex (EC 2.1.2.10), encoded by unknown gene and JCM15754_RS12215. MetaNetX MNXR82977.
- Dihydrolipolprotein + NAD+ => H+ + Lipoylprotein + NADH in the cytoplasm. glycine-cleavage complex (EC 1.8.1.4), encoded by JCM15754_RS12230 or (unknown gene and JCM15754_RS12215) or (JCM15754_RS12215 and JCM15754_RS12225 and JCM15754_RS12220). MetaNetX MNXR2572.

Genes: JCM15754_RS02320, JCM15754_RS12475, JCM15754_RS12225, JCM15754_RS12220, JCM15754_RS12215, JCM15754_RS12230, JCM15754_RS05425, JCM15754_RS02080, JCM15754_RS07970, JCM15754_RS07965, JCM15754_RS12185, JCM15754_RS10730, JCM15754_RS05420